Riboflavin metabolism - Fibrella aestuarina
KEGG pathway fae00740
Organism: Fibrella aestuarina (Prokaryotes > Bacteria > Bacteroidota > Fibrella)
The steps and any description are KEGG's general ones. This genome's genes are matched to them by orthology.
Class: Metabolism > Metabolism of cofactors and vitamins

[Riboflavin biosynthesis, plants and bacteria, GTP => riboflavin/FMN/FAD (module M00125, partly present)]
(1) GTP => 2,5-Diamino-6-(5-phospho-D-ribosylamino)pyrimidin-4(3H)-one. GTP + 4 H2O <=> Formate + 2,5-Diamino-6-(5-phospho-D-ribosylamino)pyrimidin-4(3H)-one + 2 Orthophosphate (R00425, EC 3.5.4.25). Catalysed by 3,4-dihydroxy 2-butanone 4-phosphate synthase / GTP cyclohydrolase II: FAES_0653.
(2) 2,5-Diamino-6-(5-phospho-D-ribosylamino)pyrimidin-4(3H)-one => 5-Amino-6-(5'-phosphoribosylamino)uracil. 2,5-Diamino-6-(5-phospho-D-ribosylamino)pyrimidin-4(3H)-one + H2O <=> 5-Amino-6-(5'-phosphoribosylamino)uracil + Ammonia (R03459, EC 3.5.4.26). Catalysed by diaminohydroxyphosphoribosylaminopyrimidine deaminase / 5-amino-6-(5-phosphoribosylamino)uracil reductase: FAES_5379.
(3) 5-Amino-6-(5'-phosphoribosylamino)uracil => 5-Amino-6-(5'-phospho-D-ribitylamino)uracil. 5-Amino-6-(5'-phospho-D-ribitylamino)uracil + NADP+ <=> 5-Amino-6-(5'-phosphoribosylamino)uracil + NADPH + H+ (R03458, EC 1.1.1.193). Catalysed by diaminohydroxyphosphoribosylaminopyrimidine deaminase / 5-amino-6-(5-phosphoribosylamino)uracil reductase: FAES_5379.
(4) 5-Amino-6-(5'-phospho-D-ribitylamino)uracil => 5-Amino-6-(1-D-ribitylamino)uracil. Reaction R07280. No gene is listed for this step.
(5) New starting compound: D-Ribulose 5-phosphate => L-3,4-Dihydroxybutan-2-one 4-phosphate. D-Ribulose 5-phosphate <=> L-3,4-Dihydroxybutan-2-one 4-phosphate + Formate (R07281, EC 4.1.99.12). Catalysed by 3,4-dihydroxy 2-butanone 4-phosphate synthase / GTP cyclohydrolase II: FAES_0653.
(6) 5-Amino-6-(1-D-ribitylamino)uracil + L-3,4-Dihydroxybutan-2-one 4-phosphate => 6,7-Dimethyl-8-(D-ribityl)lumazine. 5-Amino-6-(1-D-ribitylamino)uracil + L-3,4-Dihydroxybutan-2-one 4-phosphate <=> 6,7-Dimethyl-8-(D-ribityl)lumazine + 2 H2O + Orthophosphate (R04457, EC 2.5.1.78). Catalysed by 6,7-dimethyl-8-ribityllumazine synthase: FAES_1178.
(7) 6,7-Dimethyl-8-(D-ribityl)lumazine => Riboflavin. 2 6,7-Dimethyl-8-(D-ribityl)lumazine <=> Riboflavin + 5-Amino-6-(1-D-ribitylamino)uracil (R00066, EC 2.5.1.9). Catalysed by riboflavin synthase: FAES_1383.
(8) Riboflavin => FMN. ATP + Riboflavin <=> ADP + FMN (R00549, EC 2.7.1.26). Catalysed by riboflavin kinase / FMN adenylyltransferase: FAES_4152.
(9) FMN => FAD. ATP + FMN <=> Diphosphate + FAD (R00161, EC 2.7.7.2). Catalysed by riboflavin kinase / FMN adenylyltransferase: FAES_4152.

[Further reactions]
  FMN => Riboflavin. FMN + H2O <=> Riboflavin + Orthophosphate (R00548, EC 3.1.3.2). Catalysed by tartrate-resistant acid phosphatase type 5: PAP7 (FAES_3712), PAP7 (FAES_pFAES01016).

[Compounds on the reference map, across all species]
FAD; GTP; FMN; D-Ribulose 5-phosphate; Dimethylallyl diphosphate; Riboflavin; Ribitol; Reduced riboflavin; 5-Amino-6-(5'-phosphoribosylamino)uracil; 2,5-Diamino-6-(5-phospho-D-ribosylamino)pyrimidin-4(3H)-one; FADH2; Prenol; Lumichrome; Reduced FMN; Dimethylbenzimidazole; 6,7-Dimethyl-8-(D-ribityl)lumazine; 5-Amino-6-(5'-phospho-D-ribitylamino)uracil; 5-Amino-6-(1-D-ribitylamino)uracil; 7-Hydroxy-6-methyl-8-ribityllumazine; L-3,4-Dihydroxybutan-2-one 4-phosphate; 2-Amino-5-formylamino-6-(5-phospho-D-ribosylamino)pyrimidin-4(3H)-one; 2,5-Diamino-6-(5-phospho-D-ribitylamino)pyrimidin-4(3H)-one; Dimethylallyl phosphate; Prenylated FMNH2

[Related pathways]
  Pentose phosphate pathway; Pentose and glucuronate interconversions; Purine metabolism; Porphyrin metabolism; Terpenoid backbone biosynthesis
